Organism: Mus musculus (translated from human by orthology)
Modification: phosphorylation
Evidence: text mining, prediction, high-throughput screens or automatic expansion of pathway diagrams; not curated as such by hand; the effect may be indirect

Proteins and sites reported downstream:
- [this protein]: Ser104 [REACH; PMID 32085646]
- Ensa: Ser67 [REACH; PMID 32085646]; Ser109 [REACH; PMID 32085646]

Upstream protein: Arpp19
Protein name: cAMP-regulated phosphoprotein 19